# Carbon fixation in photosynthetic organisms - Roseinatronobacter sp. S2
KEGG pathway pbae00710
Organism: Roseinatronobacter sp. S2 (Prokaryotes > Bacteria > Alphaproteobacteria > Roseinatronobacter)
Genes are placed on KEGG's reference pathway by orthology. The organism may not use every step.
Class: Metabolism > Energy metabolism

Reductive pentose phosphate cycle (Calvin cycle) (module M00165, partly present)
(1) CO2 + D-Ribulose 1,5-bisphosphate => 3-Phospho-D-glycerate. Reaction R00024. No gene is listed for this step.
(2) 3-Phospho-D-glycerate => 3-Phospho-D-glyceroyl phosphate. ATP + 3-Phospho-D-glycerate <=> ADP + 3-Phospho-D-glyceroyl phosphate (R01512, EC 2.7.2.3). Catalysed by phosphoglycerate kinase: P8S53_11070.
(3) 3-Phospho-D-glyceroyl phosphate => D-Glyceraldehyde 3-phosphate. D-Glyceraldehyde 3-phosphate + Orthophosphate + NAD+ <=> 3-Phospho-D-glyceroyl phosphate + NADH + H+ (R01061, EC 1.2.1.12). Catalysed by glyceraldehyde 3-phosphate dehydrogenase (phosphorylating): P8S53_08555, gap (P8S53_14405), gap (P8S53_14415).
(4) D-Glyceraldehyde 3-phosphate <=> Glycerone phosphate (R01015, EC 5.3.1.1). Catalysed by triosephosphate isomerase (TIM): tpiA (P8S53_12695).
(5) D-Glyceraldehyde 3-phosphate + Glycerone phosphate => D-Fructose 1,6-bisphosphate. D-Fructose 1,6-bisphosphate <=> Glycerone phosphate + D-Glyceraldehyde 3-phosphate (R01068, EC 4.1.2.13). Catalysed by fructose-bisphosphate aldolase, class II: fba (P8S53_18460); fructose-bisphosphate aldolase, class I: P8S53_09965.
(6) D-Fructose 1,6-bisphosphate => D-Fructose 6-phosphate. D-Fructose 1,6-bisphosphate + H2O <=> D-Fructose 6-phosphate + Orthophosphate (R00762, EC 3.1.3.11). Catalysed by fructose-1,6-bisphosphatase I: P8S53_18465; fructose-1,6-bisphosphatase II / sedoheptulose-1,7-bisphosphatase: glpX (P8S53_04365).
(7) D-Fructose 6-phosphate + D-Glyceraldehyde 3-phosphate <=> D-Erythrose 4-phosphate + D-Xylulose 5-phosphate (R01067, EC 2.2.1.1). Catalysed by transketolase: tkt (P8S53_07830), tkt (P8S53_18470).
(8) D-Erythrose 4-phosphate + Glycerone phosphate => Sedoheptulose 1,7-bisphosphate. Sedoheptulose 1,7-bisphosphate <=> Glycerone phosphate + D-Erythrose 4-phosphate (R01829, EC 4.1.2.13). Catalysed by fructose-bisphosphate aldolase, class II: fba; fructose-bisphosphate aldolase, class I: P8S53_09965.
(9) From the product of step 7: D-Erythrose 4-phosphate + D-Fructose 6-phosphate => Sedoheptulose 7-phosphate + D-Glyceraldehyde 3-phosphate. Sedoheptulose 7-phosphate + D-Glyceraldehyde 3-phosphate <=> D-Erythrose 4-phosphate + D-Fructose 6-phosphate (R08575, EC 2.2.1.2). Catalysed by transaldolase: fsa (P8S53_00880).
(10) From the product of step 8: Sedoheptulose 1,7-bisphosphate => Sedoheptulose 7-phosphate. Sedoheptulose 1,7-bisphosphate + H2O <=> Sedoheptulose 7-phosphate + Orthophosphate (R01845, EC 3.1.3.11, 3.1.3.37). Catalysed by fructose-1,6-bisphosphatase II / sedoheptulose-1,7-bisphosphatase: glpX.
(11) Sedoheptulose 7-phosphate + D-Glyceraldehyde 3-phosphate <=> D-Ribose 5-phosphate + D-Xylulose 5-phosphate (R01641, EC 2.2.1.1). Catalysed by transketolase: tkt.
(12) D-Ribose 5-phosphate <=> D-Ribulose 5-phosphate (R01056, EC 5.3.1.6). Catalysed by ribose 5-phosphate isomerase A: rpiA (P8S53_12790); ribose 5-phosphate isomerase B: rpiB (P8S53_16995).
(13) From the product of step 11: D-Xylulose 5-phosphate => D-Ribulose 5-phosphate. D-Ribulose 5-phosphate <=> D-Xylulose 5-phosphate (R01529, EC 5.1.3.1). Catalysed by ribulose-phosphate 3-epimerase: rpe (P8S53_14380).
(14) D-Ribulose 5-phosphate => D-Ribulose 1,5-bisphosphate. Reaction R01523. No gene is listed for this step.

Further reactions
- Oxaloacetate => (S)-Malate. (S)-Malate + NAD+ <=> Oxaloacetate + NADH + H+ (R00342, EC 1.1.1.37). Catalysed by malate dehydrogenase: mdh (P8S53_09050).
- Pyruvate => Phosphoenolpyruvate. ATP + Pyruvate + Orthophosphate <=> AMP + Phosphoenolpyruvate + Diphosphate (R00206, EC 2.7.9.1). Catalysed by pyruvate, orthophosphate dikinase: P8S53_12030.
- Oxaloacetate => Phosphoenolpyruvate. ATP + Oxaloacetate <=> ADP + Phosphoenolpyruvate + CO2 (R00341, EC 4.1.1.49). Catalysed by phosphoenolpyruvate carboxykinase (ATP): P8S53_07515.
